EMBL GEMs Chloroflexus aurantiacus J 10 fl: Fatty acid synthesis
Organism: Chloroflexus aurantiacus J 10 fl
3 reactions and 2 genes.
The model file names no subsystems; reactions are grouped by the subsystem or pathway that their identifiers have in BiGG, VMH, KEGG or MetaCyc, so a group may be only a fragment of its pathway.

reaction | equation | compartment | EC | gene rule | PMID
B-ketoacyl synthetase (octadecanoate) | Acetyl-CoA + 23 H+ + 8 Malonyl-CoA + 16 Nicotinamide adenine dinucleotide phosphate - reduced -> 8 CO2 + 9 Coenzyme A + 7 H2O + 16 Nicotinamide adenine dinucleotide phosphate + Octadecanoate (n-C18:0) | cytosol | 2.3.1.41 | YP_001634736.1 and YP_001637102.1 | -
B-ketoacyl synthetase (n-C18:1) | Acetyl-CoA + 22 H+ + 8 Malonyl-CoA + 15 Nicotinamide adenine dinucleotide phosphate - reduced -> 8 CO2 + 9 Coenzyme A + 7 H2O + 15 Nicotinamide adenine dinucleotide phosphate + Octadecenoate (n-C18:1) | cytosol | - | YP_001634736.1 and YP_001637102.1 | -
B-ketoacyl synthetase (n-C16:1) | Acetyl-CoA + 19 H+ + 7 Malonyl-CoA + 13 Nicotinamide adenine dinucleotide phosphate - reduced -> 7 CO2 + 8 Coenzyme A + 6 H2O + Hexadecenoate (n-C16:1) + 13 Nicotinamide adenine dinucleotide phosphate | cytosol | - | YP_001634736.1 and YP_001637102.1 | -

Genes: YP_001634736.1, YP_001637102.1